CTP biosynthesis via de novo pathway in Paragonimus heterotremus

Class: Pyrimidine metabolism. Proteins placed by automatic annotation (unreviewed entries).

Sub-pathway: CTP from UDP
Step 2 of 2: CTP synthase (glutamine hydrolyzing) (EC 6.3.4.2). Genes: PHET_08510 (A0A8J4SLS3)
  UTP + L-glutamine + ATP + H2O = CTP + L-glutamate + ADP + phosphate + 2 H(+) [RHEA:26426]
